AGORA2 Klebsiella pneumoniae ERR2221372: Pentose and glucuronate interconversions
Organism: Klebsiella pneumoniae ERR2221372
18 reactions and 18 genes.
Reactions are grouped by the subsystem they have in other AGORA2 strains.

- D-ribulose 5-phosphate(2-) ⇌ D-Arabinose 5-phosphate in the cytoplasm. arabinose-5-phosphate isomerase (EC 5.3.1.13), encoded by ERR2221372.contigs.RAST.CDS.1794.
- D-Arabitol + NAD+ ⇌ H+ + NADH + D-xylulose in the cytoplasm. D-arabitol dehydrogenase (EC 1.1.1.11), encoded by ERR2221372.contigs.RAST.CDS.3699.
- aldehydo-D-xylose ⇌ D-xylulose in the cytoplasm. xylose isomerase (EC 5.3.1.5), encoded by ERR2221372.contigs.RAST.CDS.3937 or ERR2221372.contigs.RAST.CDS.1032.
- L-arabinitol + NADP+ ⇌ L-arabinose + H+ + NADPH in the cytoplasm. L-arabinitol:NADP oxidoreductase (EC 1.1.1.21), no gene assigned.
- L-arabinose ⇌ L-Ribulose in the cytoplasm. L-arabinose isomerase (EC 5.3.1.4), encoded by ERR2221372.contigs.RAST.CDS.2787.
- D-Altronate → 2-Dehydro-3-deoxy-D-gluconate + H2O in the cytoplasm. altronate hydrolase (EC 4.2.1.7), encoded by ERR2221372.contigs.RAST.CDS.1704.
- 2-Dehydro-3-deoxy-D-gluconate + ATP → 2-Dehydro-3-deoxy-D-gluconate 6-phosphate + ADP + H+ in the cytoplasm. 2-dehydro-3-deoxygluconokinase (EC 2.7.1.178, 2.7.1.45), encoded by ERR2221372.contigs.RAST.CDS.3884.
- D-glucuronate ⇌ D-Fructuronate in the cytoplasm. glucuronate isomerase (D-glucuronate) (EC 5.3.1.12), encoded by ERR2221372.contigs.RAST.CDS.1705.
- D-Mannonate + NAD+ ⇌ D-Fructuronate + H+ + NADH in the cytoplasm. Mannonate oxidoreductase (EC 1.1.1.57), encoded by ERR2221372.contigs.RAST.CDS.5093.
- D-Galacturonate ⇌ D-Tagaturonate in the cytoplasm. glucuronate isomerase (D-galacturonate) (EC 5.3.1.12), encoded by ERR2221372.contigs.RAST.CDS.1705.
- D-Altronate + NAD+ ⇌ H+ + NADH + D-Tagaturonate in the cytoplasm. tagaturonate reductase (EC 1.1.1.58), encoded by ERR2221372.contigs.RAST.CDS.5025.
- 3-keto-L-gulonate-6-phosphate + H+ → CO2 + L-Xylulose 5-phosphate in the cytoplasm. 3-keto-L-gulonate 6-phosphate decarboxylase (EC 4.1.1.85), encoded by ERR2221372.contigs.RAST.CDS.1155.
- L-Ribulose 5-phosphate ⇌ L-Xylulose 5-phosphate in the cytoplasm. L-ribulose-5-phosphate 3-epimerase, encoded by ERR2221372.contigs.RAST.CDS.1154.
- H+ + (R)-lactaldehyde + NADPH ⇌ (R)-propane-1,2-diol + NADP+ in the cytoplasm. Lacaldehyde reductase (R-propane-1,2-diol forming), NADPH (EC 1.1.1.21), encoded by ERR2221372.contigs.RAST.CDS.2330.
- D-Mannonate → 2-Dehydro-3-deoxy-D-gluconate + H2O in the cytoplasm. D-mannonate hydrolyase (EC 4.2.1.8), encoded by ERR2221372.contigs.RAST.CDS.3635 or ERR2221372.contigs.RAST.CDS.1807.
- L-Ribulose 5-phosphate ⇌ D-xylulose 5-phosphate(2-) in the cytoplasm. L-ribulose-phosphate 4-epimerase (EC 5.1.3.4), encoded by ERR2221372.contigs.RAST.CDS.2788.
- NAD+ + D-ribitol ⇌ H+ + NADH + D-ribulose in the cytoplasm. ribitol dehydrogenase (EC 1.1.1.56), encoded by ERR2221372.contigs.RAST.CDS.3696.
- ATP + L-xylulose ⇌ ADP + H+ + L-Xylulose 1-phosphate in the cytoplasm. Rhamnulokinase (EC 2.7.1.5), encoded by ERR2221372.contigs.RAST.CDS.345.